L-phenylalanine degradation in Rosa chinensis

Class: Amino-acid degradation. Proteins placed by automatic annotation (unreviewed entries).

Sub-pathway: acetoacetate and fumarate from L-phenylalanine
Step 4 of 6: homogentisate 1,2-dioxygenase (EC 1.13.11.5). Genes: RchiOBHm_Chr5g0031821 (A0A2P6QAB8)
  homogentisate + O2 = 4-maleylacetoacetate + H(+) [RHEA:15449]
Step 6 of 6: fumarylacetoacetase (EC 3.7.1.2). Genes: RchiOBHm_Chr5g0001571 (A0A2P6Q2E1), RchiOBHm_Chr5g0003621 (A0A2P6Q2T7), RchiOBHm_Chr3g0477951 (A0A2P6RD10), RchiOBHm_Chr3g0484131 (A0A2P6REQ2)
  4-fumarylacetoacetate + H2O = acetoacetate + fumarate + H(+) [RHEA:10244]
